Coenzyme metabolism > iron-sulfur cluster assembly machinery > plastidial SUF system > transfer phase > scaffold protein (NFU1/2/3)
Triticum dicoccoides, MapMan bin assignment (PLAZA 5.0)

Identifier: 7.11.1.2.2
Parent bin: Coenzyme metabolism > iron-sulfur cluster assembly machinery > plastidial SUF system > transfer phase

Genes assigned to this bin (8):
LOC119308135, TRIDC4AG034890, TRIDC5AG017580, LOC119290646, TRIDC7AG059940, TRIDC7BG052690, LOC119285483, LOC119295275
